Glyoxylate and dicarboxylate metabolism in Nitrosococcus watsonii C 113
Subsystem of EMBL GEMs Nitrosococcus watsonii C 113, a genome-scale metabolic model of Nitrosococcus watsonii C 113. It holds 5 reactions and 8 genes.
The model file names no subsystems; reactions are grouped by the subsystem or pathway that their identifiers have in BiGG, VMH, KEGG or MetaCyc, so a group may be only a fragment of its pathway.

- Formate [cytosol] + 2 Ferricytochrome c6 [periplasm] => CO2 [cytosol] + H+ [cytosol] + 2 Ferrocytochrome c6 [periplasm]. Formate Dehydrogenase (ferrocytochrome c6) (periplasm), encoded by WP_013219797.1.
- Glycolate + O2 => Glyoxylate + Hydrogen peroxide in the cytosol. Glycolate oxidase (EC 1.1.3.15), encoded by WP_013220685.1 or (WP_013221164.1 and WP_013221167.1 and WP_013221449.1).
- Glyoxylate + H2O + NAD+ => 2 H+ + NADH + Oxalate in the cytosol. Glyoxylate oxidase, encoded by WP_013221791.1 or WP_083781470.1.
- Glyoxylate + L-Serine <=> Glycine + Hydroxypyruvate in the cytosol. Serine-glyoxilate aminotransferase (EC 2.6.1.45), no gene assigned.
- Glycine + H2O + O2 => Glyoxylate + Hydrogen peroxide + Ammonium in the cytosol. Glycine oxidase (EC 1.4.3.19, 1.4.3.3), encoded by WP_013221023.1.